Lachancea_thermotolerans (Yeast-Species-GEMs, models): Gluconeogenesis
Organism: Lachancea thermotolerans
71 reactions and 60 genes.

reaction | equation | compartment | EC | gene rule | PMID
r_0062: 3-methyl-2-oxobutanoate decarboxylase | 3-methyl-2-oxobutanoate + H+ → carbon dioxide + isobutyraldehyde | cytoplasm | 4.1.1.-, 4.1.1.1, 4.1.1.43, 4.1.1.74 | PDC6 [YGR087C] or PDC1 [YLR044C] or PDC5 [YLR134W] | -
r_0182: aldehyde dehydrogenase (isobutyl alcohol, NAD) | H+ + isobutyraldehyde + NADH → isobutanol + NAD | cytoplasm | 1.1.1.-, 1.1.1.1, 1.1.1.284 | ADH5 [YBR145W] or SFA1 [C5E209_LACTC] or ADH1 [YOL086C] | -
r_0184: aldehyde dehydrogenase (isobutyl alcohol, NADP) | H+ + isobutyraldehyde + NADPH → isobutanol + NADP(+) | cytoplasm | 1.1.1.2 | ADH7 [C5DHX8_LACTC] or ADH6 [YMR318C] | -
r_0173: aldehyde dehydrogenase (acetaldehyde, NADP) | acetaldehyde + H2O + NADP(+) → acetate + 2 H+ + NADPH | cytoplasm | 1.2.1.4 | ALD6 [YPL061W] | -
r_0112: acetyl-CoA synthetase | acetate + ATP + coenzyme A → acetyl-CoA + AMP + diphosphate | cytoplasm | 6.2.1.1 | ACS1 [C5DMS2_LACTC] or ACS2 [YLR153C] | -
r_0177: aldehyde dehydrogenase (indole-3-acetaldehyde, NADP) | H2O + indol-3-ylacetaldehyde + NADP(+) → 2 H+ + indole-3-acetate + NADPH | cytoplasm | 1.2.1.4 | ALD6 [YPL061W] | -
r_0064: 3-methyl-2-oxopentanoate decarboxylase | (S)-3-methyl-2-oxopentanoate + H+ → 2-methylbutanal + carbon dioxide | cytoplasm | 4.1.1.-, 4.1.1.1, 4.1.1.43, 4.1.1.74 | THI3 [C5DC94_LACTC] or PDC6 [YGR087C] or PDC1 [YLR044C] or PDC5 [YLR134W] | -
r_0166: aldehyde dehydrogenase (2-methylbutanol, NAD) | 2-methylbutanal + H+ + NADH → 2-methylbutanol + NAD | cytoplasm | 1.1.1.-, 1.1.1.1, 1.1.1.284 | ADH5 [YBR145W] or SFA1 [C5E209_LACTC] or ADH1 [YOL086C] | -
r_0168: aldehyde dehydrogenase (2-methylbutanol, NADP) | 2-methylbutanal + H+ + NADPH → 2-methylbutanol + NADP(+) | cytoplasm | 1.1.1.-, 1.1.1.2 | ADH7 [C5DHX8_LACTC] or YPR1 [YDR368W] or ADH6 [YMR318C] | -
r_0072: 4-methyl-2-oxopentanoate decarboxylase | 4-methyl-2-oxopentanoate + H+ → 3-methylbutanal + carbon dioxide | cytoplasm | 4.1.1.- | THI3 [C5DC94_LACTC] | -
r_0179: aldehyde dehydrogenase (isoamyl alcohol, NAD) | 3-methylbutanal + H+ + NADH → isoamylol + NAD | cytoplasm | 1.1.1.-, 1.1.1.1, 1.1.1.284 | ADH5 [YBR145W] or SFA1 [C5E209_LACTC] or ADH1 [YOL086C] | -
r_0181: aldehyde dehydrogenase (isoamyl alcohol, NADP) | 3-methylbutanal + H+ + NADPH → isoamylol + NADP(+) | cytoplasm | 1.1.1.2 | ADH7 [C5DHX8_LACTC] or ADH6 [YMR318C] | -
r_0114: acetyl-CoA synthetase nuclear | acetate + ATP + coenzyme A → acetyl-CoA + AMP + diphosphate | nucleus | 6.2.1.1 | ACS2 [YLR153C] | -
r_0165: mitochondrial alcohol dehydrogenase | acetaldehyde + H+ + NADH → ethanol + NAD | mitochondrion | 1.1.1.1 | ADH4 [Lachancea_thermotolerans@Seq_256] or ADH3 [C5DNB7_LACTC] | -
r_0167: aldehyde dehydrogenase (2-methylbutanol, NAD) | 2-methylbutanal + H+ + NADH → 2-methylbutanol + NAD | mitochondrion | 1.1.1.1 | ADH4 [Lachancea_thermotolerans@Seq_256] or ADH3 [C5DNB7_LACTC] | -
r_0169: aldehyde dehydrogenase (2-phenylethanol, NAD) | H+ + NADH + phenylacetaldehyde → 2-phenylethanol + NAD | cytoplasm | 1.1.1.-, 1.1.1.1, 1.1.1.284 | ADH5 [YBR145W] or SFA1 [C5E209_LACTC] or ADH1 [YOL086C] | -
r_0170: aldehyde dehydrogenase (2-phenylethanol, NAD) | H+ + NADH + phenylacetaldehyde → 2-phenylethanol + NAD | mitochondrion | 1.1.1.1 | ADH4 [Lachancea_thermotolerans@Seq_256] or ADH3 [C5DNB7_LACTC] | -
r_0171: aldehyde dehydrogenase (2-phenylethanol, NADP) | H+ + NADPH + phenylacetaldehyde → 2-phenylethanol + NADP(+) | cytoplasm | 1.1.1.2 | ADH7 [C5DHX8_LACTC] or ADH6 [YMR318C] | -
r_0172: aldehyde dehydrogenase (3-aminopropanal, NAD) | 3-aminopropanal + H2O + NAD → beta-alanine + 2 H+ + NADH | cytoplasm | 1.2.1.3 | HFD1 [C5DGE1_LACTC] or ALD3 [YMR169C] or ALD2 [C5DL36_LACTC] | -
r_0174: aldehyde dehydrogenase (acetylaldehyde, NAD) | acetaldehyde + H2O + NAD → acetate + 2 H+ + NADH | mitochondrion | 1.2.1.5 | ALD4 [YOR374W] | -
r_0113: acetyl-CoA synthetase | acetate + ATP + coenzyme A → acetyl-CoA + AMP + diphosphate | mitochondrion | 6.2.1.1 | ACS1 [C5DMS2_LACTC] | -
r_0175: aldehyde dehydrogenase (acetylaldehyde, NADP) | acetaldehyde + H2O + NADP(+) → acetate + 2 H+ + NADPH | mitochondrion | 1.2.1.5 | ALD5 [C5DFX3_LACTC] or ALD4 [YOR374W] | -
r_0176: aldehyde dehydrogenase (indole-3-acetaldehyde, NAD) | H2O + indol-3-ylacetaldehyde + NAD → 2 H+ + indole-3-acetate + NADH | mitochondrion | 1.2.1.5 | ALD4 [YOR374W] | -
r_0178: aldehyde dehydrogenase (indole-3-acetaldehyde, NADP) | H2O + indol-3-ylacetaldehyde + NADP(+) → 2 H+ + indole-3-acetate + NADPH | mitochondrion | 1.2.1.5 | ALD5 [C5DFX3_LACTC] or ALD4 [YOR374W] | -
r_0180: aldehyde dehydrogenase (isoamyl alcohol, NAD) | 3-methylbutanal + H+ + NADH → isoamylol + NAD | mitochondrion | 1.1.1.1 | ADH4 [Lachancea_thermotolerans@Seq_256] or ADH3 [C5DNB7_LACTC] | -
r_0183: aldehyde dehydrogenase (isobutyl alcohol, NAD) | H+ + isobutyraldehyde + NADH → isobutanol + NAD | mitochondrion | 1.1.1.1 | ADH4 [Lachancea_thermotolerans@Seq_256] or ADH3 [C5DNB7_LACTC] | -
r_0185: aldehyde dehydrogenase (phenylacetaldehyde, NAD) | H2O + NAD + phenylacetaldehyde → 2 H+ + NADH + phenylacetic acid | cytoplasm | 1.2.1.3 | ALD3 [YMR169C] or ALD2 [C5DL36_LACTC] | -
r_0187: aldehyde dehydrogenase (tryptophol, NAD) | H+ + indol-3-ylacetaldehyde + NADH → NAD + tryptophol | mitochondrion | 1.1.1.1 | ADH4 [Lachancea_thermotolerans@Seq_256] or ADH3 [C5DNB7_LACTC] | -
r_0201: Aminobutyraldehyde dehydrogenase | 4-aminobutanal + H2O + NAD → gamma-aminobutyrate + 2 H+ + NADH | mitochondrion | 1.2.1.5 | ALD4 [YOR374W] | -
r_0322: D-fructose 1-phosphate D-glyceraldehyde-3-phosphate-lyase | D-fructose 1-phosphate ⇌ D-glyceraldehyde + dihydroxyacetone phosphate | cytoplasm | 4.1.2.13 | FBA1 [C5DGT9_LACTC] | -
r_0450: fructose-bisphosphate aldolase | D-fructose 1,6-bisphosphate ⇌ dihydroxyacetone phosphate + glyceraldehyde 3-phosphate | cytoplasm | 4.1.2.13 | FBA1 [C5DGT9_LACTC] | -
r_0990: sedoheptulose 1,7-bisphosphate D-glyceraldehyde-3-phosphate-lyase | sedoheptulose 1,7-bisphosphate ⇌ D-erythrose 4-phosphate + dihydroxyacetone phosphate | cytoplasm | 4.1.2.13 | FBA1 [C5DGT9_LACTC] | -
r_1054: triose-phosphate isomerase | dihydroxyacetone phosphate ⇌ glyceraldehyde 3-phosphate | cytoplasm | 5.3.1.1 | TPI1 [C5DDZ8_LACTC] | -
r_0486: glyceraldehyde-3-phosphate dehydrogenase | glyceraldehyde 3-phosphate + NAD + phosphate ⇌ 1,3-bisphospho-D-glycerate + H+ + NADH | cytoplasm | 1.2.1.12 | TDH3 [YGR192C] or TDH1 [YJL052W] or TDH2 [C5DNB9_LACTC] | -
r_0356: diphosphoglyceromutase | 1,3-bisphospho-D-glycerate ⇌ 2,3-bisphospho-D-glyceric acid + H+ | cytoplasm | 5.4.2.11 | GPM1 [C5DMB1_LACTC] | -
r_0892: phosphoglycerate kinase | 1,3-bisphospho-D-glycerate + ADP ⇌ 3-phosphonato-D-glycerate(3-) + ATP | cytoplasm | 2.7.2.3 | PGK1 [C5E3H6_LACTC] | -
r_0893: phosphoglycerate mutase | 3-phosphonato-D-glycerate(3-) ⇌ 2-phospho-D-glyceric acid | cytoplasm | 5.4.2.11 | YOR283W [C5DF76_LACTC] or GPM1 [C5DMB1_LACTC] | -
r_0366: enolase | 2-phospho-D-glyceric acid ⇌ H2O + phosphoenolpyruvate | cytoplasm | 4.2.1.11 | ERR2 [C5DD60_LACTC] or ENO1 [YGR254W] or ENO2 [YHR174W] or ERR3 [YMR323W] or ERR1 [YOR393W] | -
r_0962: pyruvate kinase | ADP + H+ + phosphoenolpyruvate → ATP + pyruvate | cytoplasm | 2.7.1.40 | CDC19 [YAL038W] or PYK2 [C5DG09_LACTC] | -
r_0959: pyruvate decarboxylase | H+ + pyruvate → acetaldehyde + carbon dioxide | cytoplasm | 4.1.1.-, 4.1.1.1, 4.1.1.43, 4.1.1.74 | PDC6 [YGR087C] or PDC1 [YLR044C] or PDC5 [YLR134W] | -
r_0095: acetaldehyde condensation | 2 acetaldehyde → (R)-acetoin | cytoplasm | 4.1.1.-, 4.1.1.1, 4.1.1.43, 4.1.1.74 | PDC6 [YGR087C] or PDC1 [YLR044C] or PDC5 [YLR134W] | -
r_0960: pyruvate decarboxylase (acetoin-forming) | acetaldehyde + H+ + pyruvate → (R)-acetoin + carbon dioxide | cytoplasm | 4.1.1.-, 4.1.1.1, 4.1.1.43, 4.1.1.74 | PDC6 [YGR087C] or PDC1 [YLR044C] or PDC5 [YLR134W] | -
r_2115: alcohol dehydrogenase, (acetaldehyde to ethanol) | acetaldehyde + H+ + NADH → ethanol + NAD | cytoplasm | 1.1.1.1 | ADH5 [YBR145W] or ADH1 [YOL086C] | -
r_0163: alcohol dehydrogenase (ethanol to acetaldehyde) | ethanol + NAD → acetaldehyde + H+ + NADH | cytoplasm | 1.1.1.1 | ADH2 [YMR303C] | -
r_2116: acetaldehyde dehydrogenase | acetaldehyde + H2O + NAD → acetate + H+ + NADH | cytoplasm | 1.2.1.3 | HFD1 [C5DGE1_LACTC] or ALD2 [C5DL36_LACTC] or ALD5 [C5DFX3_LACTC] or ALD4 [YOR374W] | -
r_0443: formaldehyde dehydrogenase | formaldehyde + glutathione + NAD → H+ + NADH + S-formylglutathione | cytoplasm | 1.1.1.-, 1.1.1.1, 1.1.1.284 | SFA1 [C5E209_LACTC] | -
r_0501: glycine cleavage system | L-glycine + NAD + THF → 5,10-methylenetetrahydrofolate + ammonium + carbon dioxide + NADH | mitochondrion | 1.4.4.2, 1.8.1.4, 2.1.2.10 | GCV3 [C5DFY8_LACTC] and GCV1 [C5DEC3_LACTC] and LPD1 [C5DBI9_LACTC] and GCV2 [C5E278_LACTC] | -
r_0533: hexokinase (D-fructose:ATP) | ATP + D-fructose → ADP + D-fructose 6-phosphate + H+ | cytoplasm | 2.7.1.1 | YLR446W [C5DFN3_LACTC] or HXK1 [YFR053C] or HXK2 [C5DLG0_LACTC] | -
r_0467: glucose-6-phosphate isomerase | D-glucose 6-phosphate ⇌ D-fructose 6-phosphate | cytoplasm | 5.3.1.9 | PGI1 [C5DII0_LACTC] | -
r_0886: phosphofructokinase | ATP + D-fructose 6-phosphate → ADP + D-fructose 1,6-bisphosphate + H+ | cytoplasm | 2.7.1.11 | PFK2 [YMR205C] or (PFK1 [C5DBW5_LACTC] and PFK2 [YMR205C]) | -
r_0449: fructose-bisphosphatase | D-fructose 1,6-bisphosphate + H2O → D-fructose 6-phosphate + phosphate | cytoplasm | 3.1.3.11 | FBP1 [C5DFB7_LACTC] | -
r_0534: hexokinase (D-glucose:ATP) | ATP + D-glucose → ADP + D-glucose 6-phosphate + H+ | cytoplasm | 2.7.1.1, 2.7.1.2 | YLR446W [C5DFN3_LACTC] or GLK1 [YCL040W] or HXK1 [YFR053C] or HXK2 [C5DLG0_LACTC] | -
r_0888: phosphoglucomutase | D-glucose 6-phosphate ⇌ D-glucose 1-phosphate | cytoplasm | 5.4.2.2 | PGM2 [YMR105C] or PGM1 [C5DGF0_LACTC] | -
r_0535: hexokinase (D-mannose:ATP) | ATP + D-mannose → ADP + D-mannose 6-phosphate + H+ | cytoplasm | 2.7.1.1 | YLR446W [C5DFN3_LACTC] or HXK1 [YFR053C] or HXK2 [C5DLG0_LACTC] | -
r_0567: indole-3-pyruvate decarboxylase | H+ + indole-3-pyruvate → carbon dioxide + indol-3-ylacetaldehyde | cytoplasm | 4.1.1.-, 4.1.1.1, 4.1.1.43, 4.1.1.74 | PDC6 [YGR087C] or PDC1 [YLR044C] or PDC5 [YLR134W] | -
r_0186: aldehyde dehydrogenase (tryptophol, NAD) | H+ + indol-3-ylacetaldehyde + NADH → NAD + tryptophol | cytoplasm | 1.1.1.-, 1.1.1.1, 1.1.1.284 | ADH5 [YBR145W] or SFA1 [C5E209_LACTC] or ADH1 [YOL086C] | -
r_0884: phosphoenolpyruvate carboxykinase | ATP + oxaloacetate → ADP + carbon dioxide + phosphoenolpyruvate | cytoplasm | 4.1.1.49 | PCK1 [C5DH29_LACTC] | -
r_0907: phosphopentomutase | alpha-D-ribose 1-phosphate(2-) ⇌ ribose-5-phosphate | cytoplasm | 5.4.2.2, 5.4.2.7 | PGM1 [C5DGF0_LACTC] or PGM2 [YMR105C] or PRM15 [C5DDU5_LACTC] | -
r_0961: pyruvate dehydrogenase | coenzyme A + NAD + pyruvate → acetyl-CoA + carbon dioxide + NADH | mitochondrion | 1.2.4.1, 1.8.1.4, 2.3.1.12 | PDB1 [C5E2N9_LACTC] and PDA1 [C5DN45_LACTC] and LPD1 [C5DBI9_LACTC] and PDX1 [C5DCC4_LACTC] and LAT1 [C5DMH5_LACTC] | -
r_1030: tetrahydrofolate aminomethyltransferase | 5,10-methenyl-THF + H2O → 5-formyltetrahydrofolic acid + H+ | mitochondrion | 1.4.4.2, 1.8.1.4, 2.1.2.10 | GCV3 [C5DFY8_LACTC] and GCV1 [C5DEC3_LACTC] and LPD1 [C5DBI9_LACTC] and GCV2 [C5E278_LACTC] | -
r_1070: UDPglucose 4-epimerase | UDP-D-glucose ⇌ UDP-D-galactose | cytoplasm | 5.1.3.2, 5.1.3.3 | GAL10 [C5DBE6_LACTC] | -
r_0504: glycine-cleavage complex (lipoamide) | H+ + L-glycine + lipoamide → carbon dioxide + S(8)-aminomethyldihydrolipoamide | mitochondrion | 1.4.4.2, 1.8.1.4, 2.1.2.10 | GCV3 [C5DFY8_LACTC] and GCV1 [C5DEC3_LACTC] and LPD1 [C5DBI9_LACTC] and GCV2 [C5E278_LACTC] | -
r_0509: glycine-cleavage system (lipoamide) | S(8)-aminomethyldihydrolipoamide + THF → 5,10-methylenetetrahydrofolate + ammonium + dihydrolipoamide | mitochondrion | 1.4.4.2, 1.8.1.4, 2.1.2.10 | GCV3 [C5DFY8_LACTC] and GCV1 [C5DEC3_LACTC] and LPD1 [C5DBI9_LACTC] and GCV2 [C5E278_LACTC] | -
r_0505: glycine-cleavage complex (lipoamide) | dihydrolipoamide + NAD → H+ + lipoamide + NADH | mitochondrion | 1.2.4.2, 1.4.4.2, 1.8.1.4, 2.1.2.10, 2.3.1.61 | (GCV3 [C5DFY8_LACTC] and GCV1 [C5DEC3_LACTC] and LPD1 [C5DBI9_LACTC] and GCV2 [C5E278_LACTC]) or (KGD2 [C5DMW4_LACTC] and LPD1 [C5DBI9_LACTC] and KGD1 [C5DMI7_LACTC]) | -
r_0832: oxoglutarate dehydrogenase (lipoamide) | 2-oxoglutarate + H+ + lipoamide → carbon dioxide + S(8)-succinyldihydrolipoamide | mitochondrion | 1.2.4.2, 1.8.1.4, 2.3.1.61 | KGD2 [C5DMW4_LACTC] and LPD1 [C5DBI9_LACTC] and KGD1 [C5DMI7_LACTC] | -
r_0831: oxoglutarate dehydrogenase (dihydrolipoamide S-succinyltransferase) | coenzyme A + S(8)-succinyldihydrolipoamide → dihydrolipoamide + succinyl-CoA | mitochondrion | 1.2.4.2, 1.8.1.4, 2.3.1.61 | KGD2 [C5DMW4_LACTC] and LPD1 [C5DBI9_LACTC] and KGD1 [C5DMI7_LACTC] | -
r_0506: glycine-cleavage complex (lipoylprotein) | H+ + L-glycine + lipoylprotein → carbon dioxide + S(8)-aminomethyldihydrolipoylprotein | mitochondrion | 1.4.4.2, 1.8.1.4, 2.1.2.10 | GCV3 [C5DFY8_LACTC] and GCV1 [C5DEC3_LACTC] and LPD1 [C5DBI9_LACTC] and GCV2 [C5E278_LACTC] | -
r_0507: glycine-cleavage complex (lipoylprotein) | S(8)-aminomethyldihydrolipoylprotein + THF → 5,10-methylenetetrahydrofolate + ammonium + dihydrolipoylprotein | mitochondrion | 1.4.4.2, 1.8.1.4, 2.1.2.10 | GCV3 [C5DFY8_LACTC] and GCV1 [C5DEC3_LACTC] and LPD1 [C5DBI9_LACTC] and GCV2 [C5E278_LACTC] | -
r_0508: glycine-cleavage complex (lipoylprotein) | dihydrolipoylprotein + NAD → H+ + lipoylprotein + NADH | mitochondrion | 1.4.4.2, 1.8.1.4, 2.1.2.10 | GCV3 [C5DFY8_LACTC] and GCV1 [C5DEC3_LACTC] and LPD1 [C5DBI9_LACTC] and GCV2 [C5E278_LACTC] | -
r_0887: phosphofructokinase (s7p) | ATP + sedoheptulose 7-phosphate → ADP + H+ + sedoheptulose 1,7-bisphosphate | cytoplasm | 2.7.1.11 | PFK2 [YMR205C] or (PFK1 [C5DBW5_LACTC] and PFK2 [YMR205C]) | -
r_2126: sedoheptulose bisphosphatase | sedoheptulose 1,7-bisphosphate → phosphate + sedoheptulose 7-phosphate | cytoplasm | 3.1.3.37 | SHB17 [C5DKP1_LACTC] | -

Genes: PDC6, PDC1, PDC5, THI3, ACS1, ACS2, ADH2, ADH4, ADH3, ADH5, SFA1, ADH1, ADH7, YPR1, ADH6, HFD1, ALD3, ALD2, ALD6, ALD4, ALD5, FBA1, GPM1, ERR2, ENO1, ENO2, ERR3, ERR1, FBP1, PGI1, TDH3, TDH1, TDH2, GCV3, GCV1, LPD1, GCV2, KGD2, KGD1, YLR446W, HXK1, HXK2, GLK1, PCK1, PFK2, PFK1, PGM2, PGM1, PGK1, YOR283W, PRM15, PDB1, PDA1, PDX1, LAT1, CDC19, PYK2, TPI1, GAL10, SHB17